Pyridoxal 5'-phosphate salvage in Ralstonia insidiosa

Class: Cofactor metabolism. Proteins placed by automatic annotation (unreviewed entries).

Sub-pathway: pyridoxal 5'-phosphate from pyridoxine 5'-phosphate
Step 1 of 1: pyridoxal 5'-phosphate synthase (EC 1.4.3.5). Genes: pdxH (A9Y76_03865, A0A191ZU98)
  pyridoxine 5'-phosphate + O2 = pyridoxal 5'-phosphate + H2O2 [RHEA:15149]
  pyridoxamine 5'-phosphate + O2 + H2O = pyridoxal 5'-phosphate + H2O2 + NH4(+) [RHEA:15817]
